# Riboflavin metabolism - Arvicanthis niloticus (African grass rat)
KEGG pathway anu00740
Organism: Arvicanthis niloticus (African grass rat) (Eukaryotes > Animals > Mammals > Rodents)
Projected from a reference pathway through KEGG orthologs, so not all of it need apply to this organism.
Class: Metabolism > Metabolism of cofactors and vitamins

## Reactions
  Riboflavin => FMN. ATP + Riboflavin <=> ADP + FMN (R00549, EC 2.7.1.26). Catalysed by riboflavin kinase: Rfk (117693822).
  FMN => FAD. ATP + FMN <=> Diphosphate + FAD (R00161, EC 2.7.7.2). Catalysed by FAD synthetase: Flad1 (117707306).
  FMN => Riboflavin. FMN + H2O <=> Riboflavin + Orthophosphate (R00548, EC 3.1.3.2). Catalysed by tartrate-resistant acid phosphatase type 5: Acp5 (117713914); low molecular weight phosphotyrosine protein phosphatase: 117694529, Acp1 (117716968); lysosomal acid phosphatase: Acp2 (117703802).
  Riboflavin => Reduced riboflavin. Reduced riboflavin + NADP+ <=> Riboflavin + NADPH + H+ (R05707, EC 1.5.1.30). Catalysed by biliverdin reductase / flavin reductase: Blvrb (117698969).
  FAD => FMN. FAD + H2O <=> AMP + FMN (R00160, EC 3.6.1.9). Catalysed by ectonucleotide pyrophosphatase/phosphodiesterase family member 1/3: Enpp3 (117701057), Enpp1 (117701148), Enpp3 (143440999), Enpp1 (143441001).
  FAD => FADH2. FAD + NADPH + H+ <=> FADH2 + NADP+ (R09520, EC 1.5.1.30). Catalysed by biliverdin reductase / flavin reductase: Blvrb.
